Pathway: Lipoic acid metabolism - Bradyrhizobium vignae
KEGG pathway bvz00785
Organism: Bradyrhizobium vignae (Prokaryotes > Bacteria > Alphaproteobacteria > Bradyrhizobium)
Projected from a reference pathway through KEGG orthologs, so not all of it need apply to this organism.
Class: Metabolism > Metabolism of cofactors and vitamins

## Pyruvate oxidation, pyruvate => acetyl-CoA (module M00307, complete in this genome)
1. Pyruvate + Thiamin diphosphate => 2-(alpha-Hydroxyethyl)thiamine diphosphate. Pyruvate + Thiamin diphosphate <=> 2-(alpha-Hydroxyethyl)thiamine diphosphate + CO2 (R00014, EC 1.2.4.1). Catalysed by pyruvate dehydrogenase E1 component subunit alpha: pdhA (BRAD3257_4257); pyruvate dehydrogenase E1 component subunit beta: pdhB (BRAD3257_4258); pyruvate dehydrogenase E1 component: BRAD3257_5892.
2. 2-(alpha-Hydroxyethyl)thiamine diphosphate + Enzyme N6-(lipoyl)lysine <=> [Dihydrolipoyllysine-residue acetyltransferase] S-acetyldihydrolipoyllysine + Thiamin diphosphate (R03270, EC 1.2.4.1). Catalysed by pyruvate dehydrogenase E1 component subunit alpha: pdhA; pyruvate dehydrogenase E1 component subunit beta: pdhB; pyruvate dehydrogenase E1 component: BRAD3257_5892.
3. [Dihydrolipoyllysine-residue acetyltransferase] S-acetyldihydrolipoyllysine => Acetyl-CoA + Enzyme N6-(dihydrolipoyl)lysine. Acetyl-CoA + Enzyme N6-(dihydrolipoyl)lysine <=> CoA + [Dihydrolipoyllysine-residue acetyltransferase] S-acetyldihydrolipoyllysine (R02569, EC 2.3.1.12). Catalysed by pyruvate dehydrogenase E2 component (dihydrolipoyllysine-residue acetyltransferase): pdhC (BRAD3257_4261).
  Alternative to steps 1-3: Pyruvate => Acetyl-CoA. Pyruvate + CoA + NAD+ <=> Acetyl-CoA + CO2 + NADH + H+ (R00209, EC 1.2.1.104). Catalysed by pyruvate dehydrogenase E1 component subunit alpha: pdhA; pyruvate dehydrogenase E1 component subunit beta: pdhB; pyruvate dehydrogenase E1 component: BRAD3257_5892; dihydrolipoyl dehydrogenase: lpd (BRAD3257_0397), lpdV (BRAD3257_2374), lpdA (BRAD3257_4263); pyruvate dehydrogenase E2 component (dihydrolipoyllysine-residue acetyltransferase): pdhC.
4. Enzyme N6-(dihydrolipoyl)lysine <=> Enzyme N6-(lipoyl)lysine. Enzyme N6-(dihydrolipoyl)lysine + NAD+ <=> Enzyme N6-(lipoyl)lysine + NADH + H+ (R07618, EC 1.8.1.4). Catalysed by dihydrolipoyl dehydrogenase: lpd, lpdV, lpdA.

## Lipoic acid biosynthesis, plants and bacteria, octanoyl-ACP => dihydrolipoyl-E2/H (module M00881, complete in this genome)
1. Octanoyl-[acp] => [Lipoyl-carrier protein E2]-N6-octanoyl-L-lysine. Octanoyl-[acp] + Lipoyl-carrier protein E2 <=> [Lipoyl-carrier protein E2]-N6-octanoyl-L-lysine + Acyl-carrier protein (R12427, EC 2.3.1.181). Catalysed by lipoyl(octanoyl) transferase: lipB (BRAD3257_3828).
2. [Lipoyl-carrier protein E2]-N6-octanoyl-L-lysine => Enzyme N6-(dihydrolipoyl)lysine. [Lipoyl-carrier protein E2]-N6-octanoyl-L-lysine + [Fe-S] cluster scaffold protein carrying a [4Fe-4S]2+ cluster + 2 S-Adenosyl-L-methionine + 2 Reduced [2Fe-2S] ferredoxin + 8 H+ <=> Enzyme N6-(dihydrolipoyl)lysine + [Fe-S] cluster scaffold protein + 2 Hydrogen sulfide + 4 Fe2+ + 2 L-Methionine + 2 5'-Deoxyadenosine + 2 Oxidized [2Fe-2S] ferredoxin (R12423, EC 2.8.1.8). Catalysed by lipoyl synthase: lipA (BRAD3257_4533).
3. From the substrate of step 1: Octanoyl-[acp] => [Glycine cleavage system H]-N6-octanoyl-L-lysine. Octanoyl-[acp] + Glycine cleavage system H <=> [Glycine cleavage system H]-N6-octanoyl-L-lysine + Acyl-carrier protein (R12428, EC 2.3.1.181). Catalysed by lipoyl(octanoyl) transferase: lipB.
4. [Glycine cleavage system H]-N6-octanoyl-L-lysine => Dihydrolipoylprotein. [Glycine cleavage system H]-N6-octanoyl-L-lysine + [Fe-S] cluster scaffold protein carrying a [4Fe-4S]2+ cluster + 2 S-Adenosyl-L-methionine + 2 Reduced [2Fe-2S] ferredoxin + 8 H+ <=> Dihydrolipoylprotein + [Fe-S] cluster scaffold protein + 2 Hydrogen sulfide + 4 Fe2+ + 2 L-Methionine + 2 5'-Deoxyadenosine + 2 Oxidized [2Fe-2S] ferredoxin (R12424, EC 2.8.1.8). Catalysed by lipoyl synthase: lipA.

## Glycine cleavage system (module M00621, complete in this genome)
1. Glycine + Lipoylprotein <=> [Protein]-S8-aminomethyldihydrolipoyllysine + CO2 (R03425, EC 1.4.4.2). Catalysed by glycine cleavage system P protein (glycine dehydrogenase): gcvP (BRAD3257_3355).
2. [Protein]-S8-aminomethyldihydrolipoyllysine + Tetrahydrofolate <=> Dihydrolipoylprotein + 5,10-Methylenetetrahydrofolate + Ammonia (R04125, EC 2.1.2.10). Catalysed by glycine cleavage system T protein (aminomethyltransferase): gcvT (BRAD3257_3357).
3. Dihydrolipoylprotein <=> Lipoylprotein. Dihydrolipoylprotein + NAD+ <=> Lipoylprotein + NADH + H+ (R03815, EC 1.8.1.4). Catalysed by dihydrolipoyl dehydrogenase: lpd, lpdV, lpdA.
4. From the substrate of step 2: Glycine + Tetrahydrofolate => Ammonia + 5,10-Methylenetetrahydrofolate. Glycine + Tetrahydrofolate + NAD+ <=> 5,10-Methylenetetrahydrofolate + Ammonia + CO2 + NADH + H+ (R01221, EC 1.4.1.27). Catalysed by glycine cleavage system P protein (glycine dehydrogenase): gcvP; dihydrolipoyl dehydrogenase: lpd, lpdV, lpdA; glycine cleavage system T protein (aminomethyltransferase): gcvT; glycine cleavage system H protein: gcvH (BRAD3257_3356).

## Further reactions
  Links Enzyme N6-(dihydrolipoyl)lysine + 2-Methylpropanoyl-CoA and [Dihydrolipoyllysine-residue (2-methylpropanoyl)transferase] S-(2-methylpropanoyl)dihydrolipoyllysine. 2-Methylpropanoyl-CoA + Enzyme N6-(dihydrolipoyl)lysine <=> CoA + [Dihydrolipoyllysine-residue (2-methylpropanoyl)transferase] S-(2-methylpropanoyl)dihydrolipoyllysine (R02662, EC 2.3.1.168). Catalysed by 2-oxoisovalerate dehydrogenase E2 component (dihydrolipoyl transacylase): bkdB (BRAD3257_2375).
  Links Enzyme N6-(dihydrolipoyl)lysine + (S)-2-Methylbutanoyl-CoA and [Dihydrolipoyllysine-residue (2-methylpropanoyl)transferase] S-(2-methylbutanoyl)dihydrolipoyllysine. (S)-2-Methylbutanoyl-CoA + Enzyme N6-(dihydrolipoyl)lysine <=> CoA + [Dihydrolipoyllysine-residue (2-methylpropanoyl)transferase] S-(2-methylbutanoyl)dihydrolipoyllysine (R03174, EC 2.3.1.168). Catalysed by 2-oxoisovalerate dehydrogenase E2 component (dihydrolipoyl transacylase): bkdB.
  Links Enzyme N6-(dihydrolipoyl)lysine + 3-Methylbutanoyl-CoA and [Dihydrolipoyllysine-residue (2-methylpropanoyl)transferase] S-(3-methylbutanoyl)dihydrolipoyllysine. 3-Methylbutanoyl-CoA + Enzyme N6-(dihydrolipoyl)lysine <=> CoA + [Dihydrolipoyllysine-residue (2-methylpropanoyl)transferase] S-(3-methylbutanoyl)dihydrolipoyllysine (R04097, EC 2.3.1.168). Catalysed by 2-oxoisovalerate dehydrogenase E2 component (dihydrolipoyl transacylase): bkdB.
  2-Oxoglutarate + Thiamin diphosphate => 3-Carboxy-1-hydroxypropyl-ThPP. 2-Oxoglutarate + Thiamin diphosphate <=> 3-Carboxy-1-hydroxypropyl-ThPP + CO2 (R00621, EC 1.2.4.2). Catalysed by 2-oxoglutarate dehydrogenase E1 component: sucA (BRAD3257_0394).
  3-Carboxy-1-hydroxypropyl-ThPP + Enzyme N6-(lipoyl)lysine <=> [Dihydrolipoyllysine-residue succinyltransferase] S-succinyldihydrolipoyllysine + Thiamin diphosphate (R03316, EC 1.2.4.2). Catalysed by 2-oxoglutarate dehydrogenase E1 component: sucA.
  Links Thiamin diphosphate + 3-Methyl-2-oxobutanoic acid and 2-Methyl-1-hydroxypropyl-ThPP. 3-Methyl-2-oxobutanoic acid + Thiamin diphosphate <=> 2-Methyl-1-hydroxypropyl-ThPP + CO2 (R07599, EC 1.2.4.4). Catalysed by 2-oxoisovalerate dehydrogenase E1 component subunit alpha: bkdA (BRAD3257_2377); 2-oxoisovalerate dehydrogenase E1 component subunit beta: bkdA (BRAD3257_2376).
  Links 2-Methyl-1-hydroxypropyl-ThPP + Enzyme N6-(lipoyl)lysine and Thiamin diphosphate + [Dihydrolipoyllysine-residue (2-methylpropanoyl)transferase] S-(2-methylpropanoyl)dihydrolipoyllysine. 2-Methyl-1-hydroxypropyl-ThPP + Enzyme N6-(lipoyl)lysine <=> [Dihydrolipoyllysine-residue (2-methylpropanoyl)transferase] S-(2-methylpropanoyl)dihydrolipoyllysine + Thiamin diphosphate (R07600, EC 1.2.4.4). Catalysed by 2-oxoisovalerate dehydrogenase E1 component subunit alpha: bkdA; 2-oxoisovalerate dehydrogenase E1 component subunit beta: bkdA.
  Links Thiamin diphosphate + 4-Methyl-2-oxopentanoate and 3-Methyl-1-hydroxybutyl-ThPP. 4-Methyl-2-oxopentanoate + Thiamin diphosphate <=> 3-Methyl-1-hydroxybutyl-ThPP + CO2 (R07601, EC 1.2.4.4). Catalysed by 2-oxoisovalerate dehydrogenase E1 component subunit alpha: bkdA; 2-oxoisovalerate dehydrogenase E1 component subunit beta: bkdA.
  Links 3-Methyl-1-hydroxybutyl-ThPP + Enzyme N6-(lipoyl)lysine and Thiamin diphosphate + [Dihydrolipoyllysine-residue (2-methylpropanoyl)transferase] S-(3-methylbutanoyl)dihydrolipoyllysine. 3-Methyl-1-hydroxybutyl-ThPP + Enzyme N6-(lipoyl)lysine <=> [Dihydrolipoyllysine-residue (2-methylpropanoyl)transferase] S-(3-methylbutanoyl)dihydrolipoyllysine + Thiamin diphosphate (R07602, EC 1.2.4.4). Catalysed by 2-oxoisovalerate dehydrogenase E1 component subunit alpha: bkdA; 2-oxoisovalerate dehydrogenase E1 component subunit beta: bkdA.
  Links Thiamin diphosphate + (S)-3-Methyl-2-oxopentanoic acid and 2-Methyl-1-hydroxybutyl-ThPP. (S)-3-Methyl-2-oxopentanoic acid + Thiamin diphosphate <=> 2-Methyl-1-hydroxybutyl-ThPP + CO2 (R07603, EC 1.2.4.4). Catalysed by 2-oxoisovalerate dehydrogenase E1 component subunit alpha: bkdA; 2-oxoisovalerate dehydrogenase E1 component subunit beta: bkdA.
  Links 2-Methyl-1-hydroxybutyl-ThPP + Enzyme N6-(lipoyl)lysine and Thiamin diphosphate + [Dihydrolipoyllysine-residue (2-methylpropanoyl)transferase] S-(2-methylbutanoyl)dihydrolipoyllysine. 2-Methyl-1-hydroxybutyl-ThPP + Enzyme N6-(lipoyl)lysine <=> [Dihydrolipoyllysine-residue (2-methylpropanoyl)transferase] S-(2-methylbutanoyl)dihydrolipoyllysine + Thiamin diphosphate (R07604, EC 1.2.4.4). Catalysed by 2-oxoisovalerate dehydrogenase E1 component subunit alpha: bkdA; 2-oxoisovalerate dehydrogenase E1 component subunit beta: bkdA.
  [Dihydrolipoyllysine-residue succinyltransferase] S-glutaryldihydrolipoyllysine => Enzyme N6-(dihydrolipoyl)lysine + Glutaryl-CoA. Glutaryl-CoA + Enzyme N6-(dihydrolipoyl)lysine <=> CoA + [Dihydrolipoyllysine-residue succinyltransferase] S-glutaryldihydrolipoyllysine (R02571, EC 2.3.1.61). Catalysed by 2-oxoglutarate dehydrogenase E2 component (dihydrolipoamide succinyltransferase): sucB (BRAD3257_0395).
  [Dihydrolipoyllysine-residue succinyltransferase] S-succinyldihydrolipoyllysine => Succinyl-CoA + Enzyme N6-(dihydrolipoyl)lysine. Succinyl-CoA + Enzyme N6-(dihydrolipoyl)lysine <=> CoA + [Dihydrolipoyllysine-residue succinyltransferase] S-succinyldihydrolipoyllysine (R02570, EC 2.3.1.61). Catalysed by 2-oxoglutarate dehydrogenase E2 component (dihydrolipoamide succinyltransferase): sucB.

## Modules complete in this genome
  Glycine cleavage system (M00621)
  Pyruvate oxidation, pyruvate => acetyl-CoA (M00307)
  Lipoic acid biosynthesis, plants and bacteria, octanoyl-ACP => dihydrolipoyl-E2/H (M00881)
